XMP biosynthesis via de novo pathway in Chitinophaga niastensis

Class: Purine metabolism. Proteins placed by automatic annotation (unreviewed entries).

Sub-pathway: XMP from IMP
Step 1 of 1: IMP dehydrogenase (EC 1.1.1.205). Genes: guaB (CLV51_1011500, A0A2P8HVA4)
  IMP + NAD(+) + H2O = XMP + NADH + H(+) [RHEA:11708]
